hydroxymethylpyrimidine salvage

Organism: Dianthus caryophyllus
Source: CarnationCyc enzyme list, placed on PMN pathways by enzyme name (computationally predicted pathway/genome database)

Reaction steps:
1. ATP + 4-amino-2-methyl-5-pyrimidinemethanol => H+ + ADP + 4-amino-2-methyl-5-(phosphooxymethyl)pyrimidine (EC 2.7.1.49; OHMETPYRKIN-RXN)
   enzyme: hydroxymethylpyrimidine kinase, encoded by DCA21458
2. 4-amino-2-methyl-5-(phosphooxymethyl)pyrimidine + ATP => 4-amino-2-methyl-5-(diphosphooxymethyl)pyrimidine + ADP (EC 2.7.4.7; PYRIMSYN3-RXN)
   enzyme: phosphomethylpyrimidine kinase, encoded by DCA21458

Genes (1): DCA21458

Identifier: PWY-6910
Synonyms: HMP salvage
Pathway class: Thiamine Diphosphate Salvage
Linked pathways: 4-amino-2-methyl-5-(diphosphooxymethyl)pyrimidine -> hydroxymethylpyrimidine salvage -> 4-amino-2-methyl-5-diphosphomethylpyrimidine biosynthesis
Evidence in the reference record: experimental

Summary (from the reference record of this pathway):
General Background Thiamin diphosphate, also known as vitamin B1, is known to play a fundamental role in energy metabolism. It is an essential cofactor for a variety of enzymes such as transketolase, pyruvate dehydrogenase, pyruvate decarboxylase, and α-ketoglutarate dehydrogenase [PMID 15326535]. Its discovery followed from the original early research on the anti-beriberi factor found in rice bran. Beriberi, a neurological disease, was particularly prevalent in Asia, where the refining of rice resulted in the removal of the thiamin-containing husk. Thiamin is synthesized de novo by microorganisms, plants and some lower eukaryotes (e.g. Plasmodium), but not by higher eukaryotes, which must obtain it through their diet. About This Pathway Since the de novo biosynthesis of thiamin diphosphate is a very complex process, many organisms possess various salvage pathways thart enable them to rescue thiamin fragments obtained from the environment. This pathway describes the salvage of hydroxymethylpyrimidine (HMP), a degradation product of thiamin that can be generated by thiaminase enzymes. The salvaged HMP is phosphorylated to form 4-amino-2-methyl-5-diphosphomethylpyrimidine, which is incorporated into the de novo thiamin biosynthetic pathway [PMID 18054064]. In most cases the salvage reaction is catalyzed by the biosynthetic enzyme that catalyzes the following reaction, which is part of the de novo pathway.
